MapMan bin: Enzyme classification > EC_1 oxidoreductases
Species: Oryza sativa Japonica Group
Database: MapMan bin assignment (MapMan store resource 541)
Identifier: 50.1
Parent bin: Enzyme classification
Child terms with annotated genes: Enzyme classification > EC_1 oxidoreductases > EC_1.1 oxidoreductase acting on CH-OH group of donor (76); Enzyme classification > EC_1 oxidoreductases > EC_1.10 oxidoreductase acting on diphenol or related substance as donor (37); Enzyme classification > EC_1 oxidoreductases > EC_1.11 oxidoreductase acting on peroxide as acceptor (2); Enzyme classification > EC_1 oxidoreductases > EC_1.13 oxidoreductase acting on single donor with incorporation of molecular oxygen (oxygenase) (11); Enzyme classification > EC_1 oxidoreductases > EC_1.14 oxidoreductase acting on paired donor with incorporation or reduction of molecular oxygen (327); Enzyme classification > EC_1 oxidoreductases > EC_1.17 oxidoreductase acting on CH or CH2 group (2); Enzyme classification > EC_1 oxidoreductases > EC_1.18 oxidoreductase acting on iron-sulfur protein as donor (2); Enzyme classification > EC_1 oxidoreductases > EC_1.2 oxidoreductase acting on aldehyde or oxo group of donor (7); Enzyme classification > EC_1 oxidoreductases > EC_1.3 oxidoreductase acting on CH-CH group of donor (36); Enzyme classification > EC_1 oxidoreductases > EC_1.4 oxidoreductase acting on CH-NH2 group of donor (3); Enzyme classification > EC_1 oxidoreductases > EC_1.6 oxidoreductase acting on NADH or NADPH (1); Enzyme classification > EC_1 oxidoreductases > EC_1.7 oxidoreductase acting on other nitrogenous compound as donor (1); Enzyme classification > EC_1 oxidoreductases > EC_1.8 oxidoreductase acting on sulfur group of donor (2)

Enzyme classification > EC_1 oxidoreductases > EC_1.1 oxidoreductase acting on CH-OH group of donor (76):
LOC107275394, LOC107275898, LOC4323847, LOC4324176, LOC4326545, LOC4326612, LOC4326939, LOC4326949, LOC4327213, LOC4327475, LOC4327476, LOC4329932, LOC4330113, LOC4330239, LOC4330519, LOC4332375, LOC4332376, LOC4332377, LOC4335054, LOC4335223, LOC4335509, LOC4335512, LOC4335515, LOC4335974, LOC4336353,
LOC4336492, LOC4336494, LOC4336495, LOC4336497, LOC4336968, LOC4338987, LOC4339090, LOC4339674, LOC4340684, LOC4341254, LOC4341257, LOC4341258, LOC4341259, LOC4341261, LOC4343908, LOC4344332, LOC4344706, LOC4345331, LOC4346988, LOC4346989, LOC4346993, LOC4347980, LOC4347981, LOC4348242, LOC4348643,
LOC4348690, LOC4350416, LOC4350428, LOC4350952, LOC4351037, LOC4351040, LOC9266366, LOC9266669, LOC9267509, LOC9269269, LOC9269515, LOC9270233, LOC9271032, LOC9271397, LOC9271611, LOC9271852, LOC9272427, LOC_Os02g42790, LOC_Os04g26920, LOC_Os04g37480, LOC_Os04g37490, LOC_Os04g41875, LOC_Os05g49070, LOC_Os08g06180, LOC_Os10g02380,
LOC_Os10g21690

Enzyme classification > EC_1 oxidoreductases > EC_1.10 oxidoreductase acting on diphenol or related substance as donor (37):
- LOC107276196 (putative laccase-9)
- LOC107276446 (laccase-6)
- LOC107276614 (laccase-2)
- LOC4324802 (laccase-7-like)
- LOC4324803 (laccase-8)
- LOC4325440 (laccase pseudogene)
- LOC4325983 (multicopper oxidase LPR1 homolog 4-like)
- LOC4325984 (multicopper oxidase LPR1 homolog 3-like)
- LOC4327488 (L-ascorbate oxidase homolog)
- LOC4327522 (laccase-3-like)
- LOC4332551 (laccase-3-like)
- LOC4336660 (L-ascorbate oxidase homolog)
- LOC4339001 (putative laccase-11)
- LOC4339141 (L-ascorbate oxidase homolog)
- LOC4339854 (monocopper oxidase-like protein SKU5)
- LOC4341847 (L-ascorbate oxidase homolog)
- LOC4342270 (L-ascorbate oxidase homolog)
- LOC4343356 (L-ascorbate oxidase homolog)
- LOC4348374 (laccase-15-like)
- LOC4349072 (monocopper oxidase-like protein SKU5)
- LOC4349566 (putative laccase-17)
- LOC4350236 (laccase-18)
- LOC4351005 (laccase-19-like)
- LOC4351006 (laccase-20-like)
- LOC4351179 (laccase-21-like)
- LOC4351276 (laccase-23-like)
- LOC4351911 (laccase-25-like)
- LOC4351915 (laccase-24-like)
- LOC4351917 (laccase-25)
- LOC9267869 (multicopper oxidase LPR1 homolog 5-like)
- LOC9269325 (putative laccase-5)
- LOC9269930 (monocopper oxidase-like protein SKU5)
- LOC9272497 (laccase-14)
- LOC_Os01g01030
- LOC_Os10g30140
- LPR1 (multicopper oxidase LPR1 homolog 1-like)
- LPR2 (multicopper oxidase LPR1 homolog 2-like)

Enzyme classification > EC_1 oxidoreductases > EC_1.11 oxidoreductase acting on peroxide as acceptor (2):
LOC4346078, LOC9269342

Enzyme classification > EC_1 oxidoreductases > EC_1.13 oxidoreductase acting on single donor with incorporation of molecular oxygen (oxygenase) (11):
LOC107275432 LOC4333818 LOC4333821 LOC4333823 LOC4334049 LOC4338358 LOC4350766 LOC4352509 LOC9267158 LOC_Os02g19790 LOC_Os12g37320

Enzyme classification > EC_1 oxidoreductases > EC_1.14 oxidoreductase acting on paired donor with incorporation or reduction of molecular oxygen (327):
LOC107275594, LOC107275607, LOC107275644, LOC107275737, LOC107275783, LOC107275899, LOC107276313, LOC107276416, LOC107276432, LOC107276444, LOC107276532, LOC107276560, LOC107277128, LOC107277133, LOC107277284, LOC107277469, LOC107277903, LOC107278325, LOC107278383, LOC112935987, LOC112936066, LOC136356232, LOC4323921, LOC4324603, LOC4324604,
LOC4324605, LOC4324690, LOC4325337, LOC4325338, LOC4325383, LOC4325384, LOC4325449, LOC4326420, LOC4326475, LOC4326481, LOC4326482, LOC4326657, LOC4326659, LOC4326660, LOC4326661, LOC4326663, LOC4326664, LOC4326694, LOC4326767, LOC4326925, LOC4326926, LOC4327181, LOC4327182, LOC4327183, LOC4327184,
LOC4327537, LOC4327538, LOC4327539, LOC4328033, LOC4328530, LOC4328531, LOC4328532, LOC4328533, LOC4328535, LOC4328536, LOC4328542, LOC4328543, LOC4328544, LOC4328732, LOC4329011, LOC4329022, LOC4329166, LOC4329324, LOC4329329, LOC4329422, LOC4329425, LOC4329427, LOC4329541, LOC4329721, LOC4329722,
LOC4329723, LOC4329725, LOC4329726, LOC4329730, LOC4329865, LOC4329894, LOC4331202, LOC4331557, LOC4331568, LOC4331569, LOC4332107, LOC4332251, LOC4332252, LOC4332919, LOC4332937, LOC4332938, LOC4333118, LOC4333208, LOC4333363, LOC4333365, LOC4333368, LOC4333404, LOC4333459, LOC4333585, LOC4333623,
LOC4333774, LOC4334183, LOC4334184, LOC4334186, LOC4334792, LOC4334835, LOC4334866, LOC4334886, LOC4334992, LOC4335062, LOC4335063, LOC4335069, LOC4335091, LOC4335096, LOC4335099, LOC4335758, LOC4336116, LOC4336179, LOC4336431, LOC4336709, LOC4336711, LOC4336712, LOC4336728, LOC4337180, LOC4337325,
LOC4337327, LOC4337528, LOC4337874, LOC4337986, LOC4338594, LOC4338753, LOC4338845, LOC4339312, LOC4339836, LOC4339998, LOC4340216, LOC4340290, LOC4340292, LOC4340297, LOC4340369, LOC4340667, LOC4340714, LOC4340800, LOC4340907, LOC4340915, LOC4341116, LOC4341117, LOC4341447, LOC4341623, LOC4341624,
LOC4341626, LOC4341627, LOC4341630, LOC4341631, LOC4341806, LOC4342182, LOC4342731, LOC4342734, LOC4342954, LOC4343032, LOC4343126, LOC4343391, LOC4343392, LOC4343395, LOC4343396, LOC4343397, LOC4343399, LOC4343840, LOC4344022, LOC4344023, LOC4344024, LOC4344089, LOC4344445, LOC4344448, LOC4344449,
LOC4344451, LOC4344671, LOC4345110, LOC4345475, LOC4345477, LOC4345480, LOC4345583, LOC4345751, LOC4345786, LOC4345848, LOC4345985, LOC4345986, LOC4345988, LOC4346234, LOC4346237, LOC4346490, LOC4346556, LOC4346594, LOC4346827, LOC4346830, LOC4346928, LOC4347175, LOC4347176, LOC4347207, LOC4347208,
LOC4347650, LOC4347661, LOC4347687, LOC4348078, LOC4348095, LOC4348167, LOC4348172, LOC4348175, LOC4348188, LOC4348498, LOC4348574, LOC4348720, LOC4348721, LOC4349105, LOC4349111, LOC4349112, LOC4349156, LOC4349164, LOC4349165, LOC4349166, LOC4349360, LOC4349361, LOC4349365, LOC4349369, LOC4349721,
LOC4350299, LOC4350483, LOC4350534, LOC4350979, LOC4351345, LOC4351438, LOC4351736, LOC4351945, LOC4352333, LOC4352644, LOC9266216, LOC9266228, LOC9266251, LOC9266682, LOC9266794, LOC9267058, LOC9267293, LOC9267354, LOC9267648, LOC9268939, LOC9268990, LOC9269224, LOC9269416, LOC9269469, LOC9269865,
LOC9270282, LOC9270348, LOC9270528, LOC9270590, LOC9270900, LOC9271449, LOC9271617, LOC9271796, LOC9272160, LOC9272564, LOC_Os01g36294, LOC_Os01g36350, LOC_Os01g50570, LOC_Os01g58950, LOC_Os01g58990, LOC_Os01g59050, LOC_Os01g72270, LOC_Os02g09190, LOC_Os02g09270, LOC_Os02g09310, LOC_Os02g09330, LOC_Os02g29720, LOC_Os02g30090, LOC_Os02g30110, LOC_Os02g38930,
LOC_Os03g04640, LOC_Os03g25500, LOC_Os03g37080, LOC_Os03g39540, LOC_Os03g40610, LOC_Os03g53060, LOC_Os03g61980, LOC_Os04g08836, LOC_Os04g18380, LOC_Os04g27020, LOC_Os04g40470, LOC_Os05g05670, LOC_Os05g33590, LOC_Os05g35000, LOC_Os06g07914, LOC_Os06g07941, LOC_Os06g08014, LOC_Os06g08960, LOC_Os06g09220, LOC_Os06g10260, LOC_Os06g14390, LOC_Os06g30179, LOC_Os06g42610, LOC_Os06g43350, LOC_Os06g43440,
LOC_Os06g43510, LOC_Os06g43520, LOC_Os07g11890, LOC_Os07g19130, LOC_Os07g23710, LOC_Os07g33540, LOC_Os07g37980, LOC_Os08g01470, LOC_Os08g01480, LOC_Os08g05610, LOC_Os08g16320, LOC_Os08g30150, LOC_Os09g08920, LOC_Os09g36070, LOC_Os10g09100, LOC_Os10g12080, LOC_Os10g19140, LOC_Os10g37034, LOC_Os10g37070, LOC_Os10g40934, LOC_Os11g02710, LOC_Os11g03510, LOC_Os11g04310, LOC_Os11g28060, LOC_Os12g09500,
LOC_Os12g18820, LOC_Os12g39310

Enzyme classification > EC_1 oxidoreductases > EC_1.17 oxidoreductase acting on CH or CH2 group (2):
LOC4341069, LOC4341070

Enzyme classification > EC_1 oxidoreductases > EC_1.18 oxidoreductase acting on iron-sulfur protein as donor (2):
- LOC4334338 (ferredoxin--NADP reductase, root isozyme, chloroplastic-like)
- LOC4342399 (ferredoxin--NADP reductase, embryo isozyme, chloroplastic-like)

Enzyme classification > EC_1 oxidoreductases > EC_1.2 oxidoreductase acting on aldehyde or oxo group of donor (7):
LOC4330146, LOC4330149, LOC4330612, LOC4336538, LOC4341419, LOC4349966, LOC9271186

Enzyme classification > EC_1 oxidoreductases > EC_1.3 oxidoreductase acting on CH-CH group of donor (36):
chrsy.fgenesh.mrna.69, chrun.fgenesh.mrna.96, LOC107276778, LOC112936094, LOC112938296, LOC4326148, LOC4326149, LOC4326355, LOC4329684, LOC4330458, LOC4331066, LOC4331289, LOC4336237, LOC4336283, LOC4338383, LOC4340484, LOC4340485, LOC4340486, LOC4340487, LOC4340490, LOC4341019, LOC4342458, LOC4347279, LOC4349382, LOC4350217,
LOC4351816, LOC4351817, LOC4351818, LOC4351819, LOC4351926, LOC9266153, LOC9269485, LOC9269561, LOC9269586, LOC_Os01g27230, LOC_Os12g12470

Enzyme classification > EC_1 oxidoreductases > EC_1.4 oxidoreductase acting on CH-NH2 group of donor (3):
- LOC107276105 (amine oxidase [copper-containing] zeta, peroxisomal)
- LOC4336153 (amine oxidase [copper-containing] zeta, peroxisomal)
- LOC4348496 (pyridoxine/pyridoxamine 5'-phosphate oxidase 1, chloroplastic)

Enzyme classification > EC_1 oxidoreductases > EC_1.6 oxidoreductase acting on NADH or NADPH (1):
- LOC4327126 (NADH-cytochrome b5 reductase-like protein)

Enzyme classification > EC_1 oxidoreductases > EC_1.7 oxidoreductase acting on other nitrogenous compound as donor (1):
- LOC_Os10g17780

Enzyme classification > EC_1 oxidoreductases > EC_1.8 oxidoreductase acting on sulfur group of donor (2):
- LOC9268874 (sulfiredoxin, chloroplastic/mitochondrial)
- LOC_Os04g59630
